A KEGG organism pathway
Organism: Pyrobaculum ferrireducens (Prokaryotes > Archaea > Thermoproteota > Pyrobaculum)
Derived from the reference map by orthology, which does not show that the pathway is active here.

Reactions:
- Succinate + Quinone => Fumarate + Hydroquinone. Quinone + Succinate <=> Hydroquinone + Fumarate (R02164, EC 1.3.5.1). Catalysed by succinate dehydrogenase flavoprotein subunit: P186_0717, P186_2214; succinate dehydrogenase iron-sulfur subunit: P186_0716, P186_2215; succinate dehydrogenase cytochrome b subunit: P186_2216; succinate dehydrogenase subunit D: P186_2217.
- Ubiquinone + NADH + H+ => Ubiquinol + NAD+. Ubiquinone + NADH + H+ + 4 H+ <=> Ubiquinol + NAD+ + 4 H+ (R11945, EC 7.1.1.2). Catalysed by NADH-quinone oxidoreductase subunit A: P186_0667, P186_2129; NADH-quinone oxidoreductase subunit B: P186_1594, P186_2128; NADH-quinone oxidoreductase subunit C: P186_1595; NADH-quinone oxidoreductase subunit D: P186_2127, P186_2866; NADH-quinone oxidoreductase subunit H: P186_2865; NADH-quinone oxidoreductase subunit I: P186_2864; NADH-quinone oxidoreductase subunit K: P186_2862; NADH-quinone oxidoreductase subunit L: P186_2860; NADH-quinone oxidoreductase subunit M: P186_2861; NADH-quinone oxidoreductase subunit N: P186_2135.

Other genes on the map:
- P186_0749: prenyltransferase [K02257; EC 2.5.1.141]
- P186_0738: Cytochrome-c oxidase [K02274; EC 7.1.1.9]
- P186_0739: cytochrome c oxidase, subunit II [K02275; EC 7.1.1.9]
- P186_0766: cytochrome C oxidase subunit II [K02826; EC 7.1.1.5]
- P186_0767: cytochrome C oxidase subunit I/III [K24011; EC 7.1.1.4]
- P186_2658: cytochrome bd ubiquinol oxidase, subunit I [K00425; EC 7.1.1.7]
- P186_2659: cytochrome oxidase,subunit I [K00425; EC 7.1.1.7]
- P186_2176: V-type ATP synthase subunit A [K02117; EC 7.1.2.2, 7.2.2.1]
- P186_2525: V-type ATP synthase subunit B [K02118]
- P186_2246: H+-transporting ATP synthase subunit C [K02119]
- P186_2249: V-type ATPase, D subunit [K02120]
- P186_2175: H+-transporting two-sector ATPase, E subunit [K02121]
- P186_2174: H+-transporting ATP synthase subunit F (atpF) [K02122]
- P186_0090: H+-transporting ATP synthase subunit I (atpI), conjectural [K02123]
- P186_2247: hypothetical protein [K02124]

This pathway is Oxidative phosphorylation - Pyrobaculum ferrireducens.
KEGG pathway pyr00190
Class: Metabolism > Energy metabolism

Modules complete in this genome:
- Succinate dehydrogenase, prokaryotes (M00149)
